Peroxisome - Dickeya solani IPO 2222
KEGG pathway dso04146
Organism: Dickeya solani IPO 2222 (Prokaryotes > Bacteria > Enterobacteria > Dickeya)
The steps and any description are KEGG's general ones. This genome's genes are matched to them by orthology.
Class: Cellular Processes > Transport and catabolism

## Genes
  A4U42_05570: long-chain fatty acid--CoA ligase [K01897; EC 6.2.1.3]
  A4U42_20205: long-chain-fatty-acid--CoA ligase [K01897; EC 6.2.1.3]
  nudC (A4U42_10355): NADH pyrophosphatase [K03426; EC 3.6.1.22]
  A4U42_20445: isocitrate dehydrogenase (NADP(+)) [K00031; EC 1.1.1.42]
  A4U42_03910: catalase [K03781; EC 1.11.1.6]
  A4U42_19855: superoxide dismutase [K04565; EC 1.15.1.1]
  A4U42_09445: superoxide dismutase [K04564; EC 1.15.1.1]
